Folate biosynthesis in Candidatus Minimicrobia vallesae

Genome GCF_018866205.1 (Other_Bacteria); 1 of 9 orthologous groups present.

- FolA, Dihydrofolate reductase (COG0262; EC 1.5.1.3): KOY49_RS02730 (WP_232735903.1, 167 aa)
Not found in this genome: FolE (COG0302), FolE2 (COG1469), NIF3 (COG0327), PhoA (COG1785), FolB (COG1539), FolK (COG0801), FolP (COG0294), FolC (COG0285)
